Starch and sucrose metabolism in unclassified Oscillibacter (metagenomic species pangenome msp_0965)
Subsystem of Gut microbiome atlas model msp_0965, a genome-scale metabolic model of unclassified Oscillibacter (metagenomic species pangenome msp_0965). It holds 9 reactions.
The model file names no subsystems; reactions are grouped by the subsystem or pathway that their identifiers have in BiGG, VMH, KEGG or MetaCyc, so a group may be only a fragment of its pathway.

reaction | equation | compartment | EC | gene rule | PMID
rxn00020: beta-D-Glucoside glucohydrolase | H2O + CELB -> 2 beta-D-Glucose | cytosol | 3.2.1.21 | - | -
rxn00222: 1,4-beta-D-Glucan glucohydrolase | H2O + CELB -> 2 D-Glucose | cytosol | 3.2.1.74, 3.2.1.21 | - | -
rxn08126: Amylomaltase (maltotriose) | Maltose + Amylotriose <-> D-Glucose + Maltotetraose | cytosol | 2.4.1.25 | - | -
rxn08127: Amylomaltase (maltotetraose) | Maltose + Maltotetraose <-> D-Glucose + Maltopentaose | cytosol | 2.4.1.25 | - | -
rxn08128: Amylomaltase (maltopentaose) | Maltose + Maltopentaose <-> D-Glucose + Maltohexaose | cytosol | 2.4.1.25 | - | -
rxn06096: 1,4-alpha-D-Glucan:orthophosphate alpha-D-glucosyltransferase | Phosphate + H+ + Starch <-> Glucose-1-phosphate + Amylose | cytosol | 2.4.1.1 | - | -
rxn00695: ATP:alpha-D-glucose-1-phosphate adenyltransferase | ATP + Glucose-1-phosphate <-> PPi + ADPglucose | cytosol | 2.7.7.27 | - | -
rxn06403: D-Glucoside glucohydrolase | H2O + D-Glucoside -> D-Glucose + ROH | cytosol | 3.2.1.21 | - | -
rxn06097: 1,4-alpha-D-Glucan maltohydrolase | Starch -> 4 D-Glucose + Maltose | cytosol | 3.2.1.2 | - | -